Clusters of the STRING functional association network
Organism: Streptosporangium amethystogenes

Mostly uncharacterized, incl. Gas vesicle, and Gas vesicle synthesis protein GvpL/GvpF: GCA_000721075_00077; GCA_000721075_00078; GCA_000721075_00079; GCA_000721075_00080; GCA_000721075_01871; GCA_000721075_01872; GCA_000721075_01873; GCA_000721075_01874; GCA_000721075_02763; GCA_000721075_02764; GCA_000721075_02765; GCA_000721075_02766; GCA_000721075_02767; GCA_000721075_03602; GCA_000721075_03603; GCA_000721075_03604; GCA_000721075_04435; GCA_000721075_04436; GCA_000721075_04437; GCA_000721075_04438; GCA_000721075_04722; GCA_000721075_04724; GCA_000721075_06227; GCA_000721075_06228; GCA_000721075_06283; GCA_000721075_06284; GCA_000721075_06854; GCA_000721075_07100; GCA_000721075_07101; GCA_000721075_07102; GCA_000721075_07103; GCA_000721075_07104; GCA_000721075_07105; GCA_000721075_07106; GCA_000721075_07107; GCA_000721075_07108; GCA_000721075_07109; GCA_000721075_07497; GCA_000721075_07498; GCA_000721075_07499; GCA_000721075_07500; GCA_000721075_07501
Mixed, incl. Gas vesicle, and Gas vesicle synthesis protein GvpL/GvpF: GCA_000721075_01871; GCA_000721075_01872; GCA_000721075_01873; GCA_000721075_01874; GCA_000721075_02763; GCA_000721075_02764; GCA_000721075_02765; GCA_000721075_02766; GCA_000721075_02767; GCA_000721075_04722; GCA_000721075_04724; GCA_000721075_06854; GCA_000721075_07100; GCA_000721075_07101; GCA_000721075_07102; GCA_000721075_07103; GCA_000721075_07104; GCA_000721075_07105; GCA_000721075_07106; GCA_000721075_07107; GCA_000721075_07108; GCA_000721075_07109; GCA_000721075_07497; GCA_000721075_07498; GCA_000721075_07499; GCA_000721075_07500; GCA_000721075_07501
Mixed, incl. Gas vesicle, and Gas vesicle synthesis protein GvpL/GvpF: GCA_000721075_01871; GCA_000721075_01872; GCA_000721075_01873; GCA_000721075_01874; GCA_000721075_02763; GCA_000721075_02764; GCA_000721075_02765; GCA_000721075_02766; GCA_000721075_02767; GCA_000721075_04722; GCA_000721075_04724; GCA_000721075_07100; GCA_000721075_07101; GCA_000721075_07102; GCA_000721075_07103; GCA_000721075_07104; GCA_000721075_07105; GCA_000721075_07106; GCA_000721075_07107; GCA_000721075_07108; GCA_000721075_07109
Mixed, incl. Gas vesicle, and Gas vesicle synthesis protein GvpL/GvpF: GCA_000721075_01871; GCA_000721075_01872; GCA_000721075_01873; GCA_000721075_01874; GCA_000721075_07100; GCA_000721075_07101; GCA_000721075_07102; GCA_000721075_07103; GCA_000721075_07104; GCA_000721075_07105; GCA_000721075_07106; GCA_000721075_07107; GCA_000721075_07108; GCA_000721075_07109
Gas vesicle protein, and Gas vesicle synthesis protein GvpL/GvpF: GCA_000721075_07102; GCA_000721075_07103; GCA_000721075_07104; GCA_000721075_07105; GCA_000721075_07106; GCA_000721075_07107; GCA_000721075_07108
NADH dehydrogenase activity, and NADH dehydrogenase: GCA_000721075_00551; GCA_000721075_00834; GCA_000721075_01232; GCA_000721075_01385; GCA_000721075_02037; GCA_000721075_02161; GCA_000721075_02426; GCA_000721075_02693; GCA_000721075_04395; GCA_000721075_04881; GCA_000721075_04882; GCA_000721075_04883; GCA_000721075_04884; GCA_000721075_04885; GCA_000721075_04886; GCA_000721075_04887; GCA_000721075_04888; GCA_000721075_04889; GCA_000721075_04890; GCA_000721075_04891; GCA_000721075_04892; GCA_000721075_04893; GCA_000721075_04894; GCA_000721075_05242; GCA_000721075_05487; GCA_000721075_06099; GCA_000721075_07170; GCA_000721075_07184; GCA_000721075_07899; GCA_000721075_07900; GCA_000721075_07901; GCA_000721075_07902; GCA_000721075_07905; GCA_000721075_07906; GCA_000721075_07907; GCA_000721075_07908; GCA_000721075_07909; GCA_000721075_07910
Mixed, incl. HEAT repeats, and Putative stress-induced transcription regulator: GCA_000721075_02763; GCA_000721075_02764; GCA_000721075_02765; GCA_000721075_02766; GCA_000721075_02767
Mixed, incl. Tetratricopeptide repeat, and Zinc-finger: GCA_000721075_06854; GCA_000721075_07497; GCA_000721075_07498; GCA_000721075_07499; GCA_000721075_07500; GCA_000721075_07501
NADH dehydrogenase activity: GCA_000721075_00551; GCA_000721075_00834; GCA_000721075_01232; GCA_000721075_01385; GCA_000721075_02161; GCA_000721075_02426; GCA_000721075_02693; GCA_000721075_04881; GCA_000721075_04882; GCA_000721075_04883; GCA_000721075_04884; GCA_000721075_04885; GCA_000721075_04886; GCA_000721075_04887; GCA_000721075_04888; GCA_000721075_04889; GCA_000721075_04890; GCA_000721075_04891; GCA_000721075_04892; GCA_000721075_04893; GCA_000721075_04894; GCA_000721075_05242; GCA_000721075_07170; GCA_000721075_07899; GCA_000721075_07900; GCA_000721075_07901; GCA_000721075_07902; GCA_000721075_07905; GCA_000721075_07906; GCA_000721075_07907; GCA_000721075_07908; GCA_000721075_07909; GCA_000721075_07910
Mostly uncharacterized, incl. IclR helix-turn-helix domain, and Serine aminopeptidase, S33: GCA_000721075_00077; GCA_000721075_00078; GCA_000721075_00079; GCA_000721075_00080; GCA_000721075_04435; GCA_000721075_04436; GCA_000721075_04437; GCA_000721075_04438; GCA_000721075_06227; GCA_000721075_06228; GCA_000721075_06283; GCA_000721075_06284
Mixed, incl. Oxidoreductase family, NAD-binding Rossmann fold, and EamA-like transporter family: GCA_000721075_00077; GCA_000721075_00078; GCA_000721075_00079; GCA_000721075_00080; GCA_000721075_06283; GCA_000721075_06284
Mixed, incl. IclR helix-turn-helix domain, and Serine aminopeptidase, S33: GCA_000721075_04435; GCA_000721075_04436; GCA_000721075_04437; GCA_000721075_04438; GCA_000721075_06227; GCA_000721075_06228
Mixed, incl. Aspartyl/Asparaginyl beta-hydroxylase, and Phosphotransferase enzyme family: GCA_000721075_00808; GCA_000721075_00809; GCA_000721075_00810; GCA_000721075_00811; GCA_000721075_00812
Mixed, incl. Nickel cation binding, and Ergothioneine metabolic process: GCA_000721075_00049; GCA_000721075_00096; GCA_000721075_00097; GCA_000721075_00098; GCA_000721075_00099; GCA_000721075_00100; GCA_000721075_00101; GCA_000721075_01044; GCA_000721075_01045; GCA_000721075_01046; GCA_000721075_01745; GCA_000721075_01768; GCA_000721075_01769; GCA_000721075_01771; GCA_000721075_02067; GCA_000721075_02068; GCA_000721075_02069; GCA_000721075_02070; GCA_000721075_03024; GCA_000721075_03025; GCA_000721075_03523; GCA_000721075_03524; GCA_000721075_03550; GCA_000721075_03633; GCA_000721075_03634; GCA_000721075_03635; GCA_000721075_04561; GCA_000721075_04610; GCA_000721075_04611; GCA_000721075_04612; GCA_000721075_04613; GCA_000721075_04615; GCA_000721075_04616; GCA_000721075_04617; GCA_000721075_04618; GCA_000721075_04619; GCA_000721075_04620; GCA_000721075_04621; GCA_000721075_04622; GCA_000721075_05359; GCA_000721075_06187; GCA_000721075_06188; GCA_000721075_06456; GCA_000721075_07691; GCA_000721075_07692; GCA_000721075_08627
Mixed, incl. Ergothioneine metabolic process, and Protein oxidation: GCA_000721075_00049; GCA_000721075_01745; GCA_000721075_01768; GCA_000721075_01769; GCA_000721075_01771; GCA_000721075_02067; GCA_000721075_02068; GCA_000721075_02069; GCA_000721075_02070; GCA_000721075_03024; GCA_000721075_03025; GCA_000721075_03523; GCA_000721075_03524; GCA_000721075_03550; GCA_000721075_03633; GCA_000721075_03634; GCA_000721075_03635; GCA_000721075_04561; GCA_000721075_04612; GCA_000721075_05359; GCA_000721075_06187; GCA_000721075_06188; GCA_000721075_07691; GCA_000721075_07692; GCA_000721075_08627
Quinone binding: GCA_000721075_00551; GCA_000721075_00834; GCA_000721075_01385; GCA_000721075_02426; GCA_000721075_04881; GCA_000721075_04882; GCA_000721075_04883; GCA_000721075_04884; GCA_000721075_04885; GCA_000721075_04886; GCA_000721075_04887; GCA_000721075_04888; GCA_000721075_04889; GCA_000721075_04890; GCA_000721075_04891; GCA_000721075_04892; GCA_000721075_04893; GCA_000721075_04894; GCA_000721075_07899; GCA_000721075_07900; GCA_000721075_07901; GCA_000721075_07902; GCA_000721075_07905; GCA_000721075_07906; GCA_000721075_07907; GCA_000721075_07908; GCA_000721075_07909; GCA_000721075_07910
Mostly uncharacterized, incl. Virion, and D-amino-acid oxidase activity: GCA_000721075_00049; GCA_000721075_01745; GCA_000721075_01768; GCA_000721075_01769; GCA_000721075_01771; GCA_000721075_03633; GCA_000721075_03634; GCA_000721075_03635; GCA_000721075_04561; GCA_000721075_04612; GCA_000721075_06187; GCA_000721075_06188; GCA_000721075_07691; GCA_000721075_07692; GCA_000721075_08627
Mixed, incl. Virion, and DNA synthesis involved in DNA repair: GCA_000721075_00049; GCA_000721075_01745; GCA_000721075_01768; GCA_000721075_01769; GCA_000721075_01771; GCA_000721075_04561; GCA_000721075_04612; GCA_000721075_07691; GCA_000721075_07692; GCA_000721075_08627
Mixed, incl. Virion, and Nitroreductase family: GCA_000721075_00049; GCA_000721075_01745; GCA_000721075_04561; GCA_000721075_04612; GCA_000721075_08627
NADH dehydrogenase (quinone) activity: GCA_000721075_00551; GCA_000721075_00834; GCA_000721075_01385; GCA_000721075_04882; GCA_000721075_04884; GCA_000721075_04885; GCA_000721075_04890; GCA_000721075_04891; GCA_000721075_07899; GCA_000721075_07900; GCA_000721075_07901; GCA_000721075_07902; GCA_000721075_07905; GCA_000721075_07906; GCA_000721075_07907; GCA_000721075_07908; GCA_000721075_07909; GCA_000721075_07910
ATP synthesis coupled electron transport, and NADH dehydrogenase: GCA_000721075_04884; GCA_000721075_04885; GCA_000721075_07900; GCA_000721075_07902; GCA_000721075_07908; GCA_000721075_07909; GCA_000721075_07910
Ergothioneine metabolic process, and Protein oxidation: GCA_000721075_02067; GCA_000721075_02068; GCA_000721075_02069; GCA_000721075_02070; GCA_000721075_03523; GCA_000721075_03524; GCA_000721075_03550; GCA_000721075_05359
Mixed, incl. Nickel cation binding, and Urease complex: GCA_000721075_00096; GCA_000721075_00097; GCA_000721075_00098; GCA_000721075_00099; GCA_000721075_00100; GCA_000721075_00101; GCA_000721075_01044; GCA_000721075_01045; GCA_000721075_01046; GCA_000721075_04610; GCA_000721075_04611; GCA_000721075_04613; GCA_000721075_04615; GCA_000721075_04616; GCA_000721075_04617; GCA_000721075_04618; GCA_000721075_04619; GCA_000721075_04620; GCA_000721075_04621; GCA_000721075_04622; GCA_000721075_06456
Nickel cation binding: GCA_000721075_00096; GCA_000721075_00097; GCA_000721075_00098; GCA_000721075_00099; GCA_000721075_00100; GCA_000721075_00101; GCA_000721075_04613; GCA_000721075_04615; GCA_000721075_04616; GCA_000721075_04617; GCA_000721075_04618; GCA_000721075_04619
Urease activity, and Nickel insertion: GCA_000721075_04613; GCA_000721075_04615; GCA_000721075_04616; GCA_000721075_04617; GCA_000721075_04618; GCA_000721075_04619
Urease activity, and Nickel insertion: GCA_000721075_00096; GCA_000721075_00097; GCA_000721075_00098; GCA_000721075_00099; GCA_000721075_00100; GCA_000721075_00101
Ammonia transport, and GlnD PII-uridylyltransferase: GCA_000721075_01044; GCA_000721075_01045; GCA_000721075_01046; GCA_000721075_04610; GCA_000721075_04611; GCA_000721075_06456
Mixed, incl. Asp23 family, cell envelope-related function, and Fumarylacetoacetate (FAA) hydrolase family: GCA_000721075_02853; GCA_000721075_03769; GCA_000721075_03770; GCA_000721075_03771; GCA_000721075_03772; GCA_000721075_03773; GCA_000721075_03774; GCA_000721075_03775; GCA_000721075_03776; GCA_000721075_04529; GCA_000721075_04530; GCA_000721075_04531; GCA_000721075_04532; GCA_000721075_04533; GCA_000721075_04535; GCA_000721075_04536; GCA_000721075_06024; GCA_000721075_07136
Mixed, incl. Asp23 family, cell envelope-related function: GCA_000721075_03770; GCA_000721075_03771; GCA_000721075_03773; GCA_000721075_03774; GCA_000721075_03775
Mixed, incl. 1-deoxy-D-xylulose 5-phosphate metabolic process, and Cellular lactam catabolic process: GCA_000721075_04529; GCA_000721075_04530; GCA_000721075_04531; GCA_000721075_04532; GCA_000721075_04533
Mixed, incl. Domain of unknown function (DUF305), and Calcium ion binding: GCA_000721075_00075; GCA_000721075_00253; GCA_000721075_00909; GCA_000721075_01424; GCA_000721075_01425; GCA_000721075_01426; GCA_000721075_01487; GCA_000721075_01714; GCA_000721075_01718; GCA_000721075_01719; GCA_000721075_01720; GCA_000721075_01721; GCA_000721075_01722; GCA_000721075_01723; GCA_000721075_01807; GCA_000721075_01884; GCA_000721075_01885; GCA_000721075_01886; GCA_000721075_01960; GCA_000721075_01961; GCA_000721075_02378; GCA_000721075_02379; GCA_000721075_02648; GCA_000721075_02974; GCA_000721075_03443; GCA_000721075_03444; GCA_000721075_03474; GCA_000721075_03798; GCA_000721075_03799; GCA_000721075_03800; GCA_000721075_03801; GCA_000721075_03802; GCA_000721075_03803; GCA_000721075_03804; GCA_000721075_04000; GCA_000721075_04001; GCA_000721075_04280; GCA_000721075_05160; GCA_000721075_05214; GCA_000721075_05424; GCA_000721075_05470; GCA_000721075_05777; GCA_000721075_06012; GCA_000721075_06013; GCA_000721075_06207; GCA_000721075_06208; GCA_000721075_06494; GCA_000721075_06495; GCA_000721075_07459; GCA_000721075_07859; GCA_000721075_07860; GCA_000721075_07861; GCA_000721075_08198
